SUMO E3 ligases SUMOylate target proteins

Organism: Gallus gallus
Source: Reactome R-GGA-3108232; GO: protein sumoylation (GO:0016925)

Inferred computationally, by protein orthology, from the curated human pathway; names of forms and residue numbers follow that pathway's proteins.

Evidence (PubMed): 17763827, 21693764, 23277067, 22811915, 21252943, 21102611, 23746258, 23503365, 24016193, 24273646, 20674646, 17000644, 19471022

Part of: SUMOylation
Sub-pathways:
- SUMOylation of nuclear envelope proteins
- SUMOylation of DNA replication proteins
- SUMOylation of chromatin organization proteins
- SUMOylation of RNA binding proteins
- SUMOylation of intracellular receptors
- SUMOylation of immune response proteins
- SUMOylation of transcription factors
- SUMOylation of ubiquitinylation proteins
- SUMOylation of transcription cofactors
- SUMOylation of DNA methylation proteins
- SUMOylation of DNA damage response and repair proteins
- SUMOylation of SUMOylation proteins

Members (sub-pathways included) (145): 5-MCDG, A0A8V0X6G2, AAAS, AR, BIRC5, BLM, BMI1, BRCA1, CASP8AP2, CBX2, CBX4, CBX8, CETN2, CTBP1, DAXX, DDX17, DDX5, DNMT1, DNMT3B, EP300, ESR1, FOXL2, FXR, H4-I, HDAC1, HDAC2, HDAC4, HDAC7, HERC2, HIC1, HIPK2, HNRNPK, IKBKE, IKBKG, INCENPL, ING2, L3MBTL2, LOC100857850, LOC107050721, LOC121107214, LOC121108667, LOC776067, MDM2, MITF, MKL1, MTA1, NDC1, NFKB2, NFKBIA, NOP58, NPM1, NR1H3, NR3C1, NR3C2, NR5A1, NR5A2, NRIP1, NSMCE1, NSMCE2, NSMCE3, NSMCE4A, NUP107, NUP133, NUP153, NUP155, NUP160, NUP188, NUP205, NUP210, NUP214, NUP35, NUP37, NUP42, NUP43, NUP50, NUP54, NUP62CL, NUP85, NUP88, NUP93, NUP98, PARK7, PARP1, PCGF2, PCNA, PGR, PHC1, PHC2, PHC3, PIAS1, PIAS3, PIAS4, PML, POM121C, PPARA, RAD21, RAD52, RAE1, RANGAP1, RARA, RCJMB04_10d12, RCJMB04_24l12, RCJMB04_27h20, RNF168, RNF2, RORA, RPA1, RXRA, SAFB2, SATB1, SCMH1, SEC13, SEH1L, SIN3A, SMC3, SMC5, SMC6, SP3, STAG1, STAG2, SUMO1, SUMO2, SUZ12, TFAP2C, THRA, THRB, TOP1, TOP2A, TOP2B, TOPORS, TP53BP1, TPR, TRIM27.2, TRIM28, TRIM39.2, TRIM7.1, TRIM7.2, TRIM78, UBE2I, UHRF2, VDR, XPC, XRCC4, ZBED1, ZNF131